One subsystem of AGORA2 Streptococcus sp I P16, a genome-scale metabolic model of Streptococcus sp I P16, version 2.01: 3 reactions and 1 gene.

- Dimethylallyl diphosphate + Isopentenyl diphosphate → Geranyl diphosphate + Diphosphate in the cytosol. Dimethylallyltranstransferase (EC 2.5.1.1), encoded by 1156433.4.peg.369. Rhea 22411; KEGG R01658; MetaNetX MNXR97512.
- Geranyl diphosphate + Isopentenyl diphosphate → Farnesyl diphosphate + Diphosphate in the cytosol. Geranyltranstransferase (EC 2.5.1.10), encoded by 1156433.4.peg.369. Rhea 19364; KEGG R02003; MetaNetX MNXR99634.
- CoA + (R)-mevalonate + 2 NADP+ ⇌ 2 H+ + Hydroxymethylglutaryl-CoA + 2 NADPH in the cytosol. (R)-Mevalonate:NADP+ Oxidoreductase (Coa Acylating) (EC 1.1.1.34), no gene assigned. MetaNetX MNXR2981.

Subsystem: Cholesterol metabolism